# Photosynthesis > photophosphorylation > chlororespiration > NADH dehydrogenase-like (NDH) complex > assembly and maintenance > assembly factor *(CRR9)

Organism: Solanum tuberosum
Source: MapMan bin assignment (Mercator4 v7, UniTato)

Genes assigned to this bin (1):
- Soltu.DM.10G000550

Identifier: 1.1.8.1.6.10
Parent bin: Photosynthesis > photophosphorylation > chlororespiration > NADH dehydrogenase-like (NDH) complex > assembly and maintenance
